Acetyl-CoA biosynthesis in Candidatus Nitrospira inopinata

Class: Metabolic intermediate biosynthesis. Proteins placed by automatic annotation (unreviewed entries).

Sub-pathway: acetyl-CoA from acetate
Step 1 of 2: acetate kinase (EC 2.7.2.1). Genes: ackA (NITINOP_0681, A0A0S4KR33)
  acetate + ATP = acetyl phosphate + ADP [RHEA:11352]
